Gluconeogenesis in Psychroserpens ponticola MSW6

Genome GCF_023556315.2 (Bacteroidota); 2 of 6 orthologous groups present.

- PckA, Phosphoenolpyruvate carboxykinase, ATP-dependent (COG1866; EC 4.1.1.49): MUN68_RS04950 (WP_249995557.1, 545 aa), MUN68_RS15170 (WP_249993358.1, 538 aa)
- Fbp, Fructose-1,6-bisphosphatase (COG0158; EC 3.1.3.11): MUN68_RS00050 (WP_249996296.1, 334 aa)
Not found in this genome: PpsA (COG0574), PckG (COG1274), FbpC (COG3855), SuhB (COG0483)
